Gluconeogenesis in Hahella chejuensis KCTC 2396

Class: Carbohydrate biosynthesis. Proteins placed by automatic annotation (unreviewed entries).

Member: pyruvate, water dikinase (EC 2.7.9.2). Genes: ppsA (HCH_02123, Q2SK72)
  pyruvate + ATP + H2O = phosphoenolpyruvate + AMP + phosphate + 2 H(+) [RHEA:11364]
